Beta-ketoadipate pathway in Geodermatophilus siccatus

Class: Aromatic compound metabolism. Proteins placed by automatic annotation (unreviewed entries).

Sub-pathway: 5-oxo-4,5-dihydro-2-furylacetate from catechol
Step 3 of 3: muconolactone Delta-isomerase (EC 5.3.3.4). Genes: SAMN05660642_00714 (A0A1G9MNE7), SAMN05660642_01954 (A0A1G9RK72)
  (S)-muconolactone = (4,5-dihydro-5-oxofuran-2-yl)-acetate [RHEA:12348]
